# Glycosaminoglycan biosynthesis - chondroitin sulfate / dermatan sulfate - Lycorma delicatula (spotted lanternfly)
KEGG pathway lda00532
Organism: Lycorma delicatula (spotted lanternfly) (Eukaryotes > Animals > Insects > other Insecta)
The steps and any description are KEGG's general ones. This genome's genes are matched to them by orthology.
Only part of this genome's gene assignments is listed here.
Class: Metabolism > Glycan biosynthesis and metabolism

[Glycosaminoglycan biosynthesis, linkage tetrasaccharide (module M00057, partly present)]
1) [Protein]-L-serine => (Xyl)1 (Ser)1. UDP-D-xylose + [Protein]-L-serine <=> UDP + G00154 (R05925, EC 2.4.2.26). Catalysed by protein xylosyltransferase: oxt (142326031).
2) (Xyl)1 (Ser)1 => (Gal)1 (Xyl)1 (Ser)1. UDP-D-galactose + G00154 <=> UDP + G00155 (R05926, EC 2.4.1.133). Catalysed by xylosylprotein 4-beta-galactosyltransferase: beta4GalT7 (142330017).
3) (Gal)1 (Xyl)1 (Ser)1 => (Gal)2 (Xyl)1 (Ser)1. Reaction R05927.
4) (Gal)2 (Xyl)1 (Ser)1 => (Gal)2 (GlcA)1 (Xyl)1 (Ser)1. UDP-D-glucuronate + G00156 <=> UDP + G00157 (R05928, EC 2.4.1.135). Catalysed by galactosylgalactosylxylosylprotein 3-beta-glucuronosyltransferase 3: GlcAT-I (142331095).

[Glycosaminoglycan biosynthesis, chondroitin sulfate backbone (module M00058, partly present)]
1) (Gal)2 (GlcA)1 (Xyl)1 (Ser)1 => (Gal)2 (GalNAc)1 (GlcA)1 (Xyl)1 (Ser)1. Reaction R05929.
2) (Gal)2 (GalNAc)1 (GlcA)1 (Xyl)1 (Ser)1 => (Gal)2 (GalNAc)1 (GlcA)2 (Xyl)1 (Ser)1. UDP-D-glucuronate + G00158 <=> UDP + G00159 (R05931, EC 2.4.1.226). Catalysed by chondroitin polymerizing factor: Chpf (142317854); chondroitin sulfate synthase: Chsy (142317272).
3) (Gal)2 (GalNAc)1 (GlcA)2 (Xyl)1 (Ser)1 => (Gal)2 (GalNAc)2 (GlcA)2 (Xyl)1 (Ser)1. UDP-N-acetyl-D-galactosamine + G00159 <=> UDP + G00160 (R05932, EC 2.4.1.175). Catalysed by chondroitin polymerizing factor: Chpf; chondroitin sulfate synthase: Chsy.

[Other genes on the map]
142319370: chondroitin 4-sulfotransferase 11 [K01017; EC 2.8.2.5]
